Vesicle trafficking > SNARE target membrane recognition and fusion complexes > Qa-type SNARE components > SYP3-group protein
Arabidopsis thaliana, MapMan bin assignment (Mercator4 X4, Ensembl Plants 39)

Identifier: 22.8.1.3
Parent bin: Vesicle trafficking > SNARE target membrane recognition and fusion complexes > Qa-type SNARE components

Genes assigned to this bin (1):
- SYP32 (syntaxin of plants 32)
